Nyx
Organism: Rattus norvegicus (translated from human by orthology)
Evidence: text mining, prediction, high-throughput screens or automatic expansion of pathway diagrams; not curated as such by hand
Identifier: A6JZY0

Text-mined or predicted regulation:
1. Transcription factors without a cited paper, each regulates transcription of Nyx: A0A8I5ZMQ8, Hnf4a [PAZAR, DoRothEA confidence D]